One subsystem of Path2Models BMID000000141475, a genome-scale metabolic model of Rhizobium leguminosarum bv. viciae (strain 3841): 4 reactions and 7 genes.
The model assigns no subsystems; reactions are grouped by the KEGG pathway of their KEGG reaction, so a group may be only a fragment of its pathway. Arrows are two-way because the pipeline did not curate directions.

1. dTDP-6-deoxy-L-talose:NADP+ 4-oxidoreductase, EC 1.1.1.133, 1.1.1.134
   H(+) + dTDP-4-dehydro-6-deoxy-L-mannose(2-) + NADPH <=> NADP(+) + dTDP-6-deoxy-beta-L-mannose  (intracellular)
   Genes: rfbD

2. dTDP-4-dehydro-6-deoxy-D-glucose 3,5-epimerase, EC 5.1.3.13
   dTDP-4-dehydro-6-deoxy-L-mannose(2-) <=> dTDP-4-dehydro-6-deoxy-alpha-D-glucose  (intracellular)
   Genes: rfbC or rfbC

3. dTDPglucose 4,6-hydro-lyase, EC 4.2.1.46
   H2O + dTDP-4-dehydro-6-deoxy-alpha-D-glucose <=> dTDP-alpha-D-glucose  (intracellular)
   Genes: RL_RS00420 or RL_RS02945 or rfbB or RL_RS26585

4. dTTP:alpha-D-glucose-1-phosphate thymidylyltransferase, EC 2.7.7.24, 2.7.7.33
   H(+) + diphosphate(3-) + dTDP-alpha-D-glucose <=> H(+) + dTTP(3-) + alpha-D-glucose 1-phosphate(2-)  (intracellular)
   Genes: rfbA or rfbA

Subsystem: Polyketide sugar unit biosynthesis